EMBL GEMs Salinivibrio costicola subsp costicola ATCC 33508 LMG 11651: Lipopolysaccharide Biosynthesis / Recycling
Organism: Salinivibrio costicola subsp costicola ATCC 33508 LMG 11651
39 reactions and 17 genes.
The model file names no subsystems; reactions are grouped by the subsystem or pathway that their identifiers have in BiGG, VMH, KEGG or MetaCyc, so a group may be only a fragment of its pathway.

1. 3-deoxy -D-manno-octulosonic -acid 8-phosphate synthase, EC 2.5.1.55
   D-Arabinose 5-phosphate + H2O + Phosphoenolpyruvate => 3-Deoxy-D-manno-octulosonate 8-phosphate + Phosphate  (cytosol)
   Genes: WP_025744493.1

2. 3-deoxy-manno-octulosonate-8-phosphatase, EC 3.1.3.45
   H2O + 3-Deoxy-D-manno-octulosonate 8-phosphate => 3-Deoxy-D-manno-2-octulosonate + Phosphate  (cytosol)
   Genes: WP_021022672.1

3. Galactosyltransferase LPS O antigen biosynthesis
   Undecaprenyl phosphate + UDPgalactose => UMP + Undecaprenyl-diphosphate-galactose  (cytosol)

4. Rhamnosyl transferase LPS O antigen biosynthesis
   DTDP-L-rhamnose + Undecaprenyl-diphosphate-galactose => DTDP + H+ + Undecaprenyl-diphosphate-galactose-rhamnose  (cytosol)

5. Mannosyl transferase LPS O antigen biosynthesis
   GDP-D-mannose + Undecaprenyl-diphosphate-galactose-rhamnose => GDP + H+ + Undecaprenyl-diphosphate-galactose-rhamnose-mannose  (cytosol)

6. Abequosyl transferase LPS O antigen biosynthesis
   Undecaprenyl-diphosphate-galactose-rhamnose-mannose + CDP-abequose => CDP + H+ + Undecaprenyl diphosphate galactose-rhamnose-mannose-abequose  (cytosol)

7. Sedoheptulose 7-phosphate isomerase, EC 5.3.1.28
   Sedoheptulose 7-phosphate => D-Glycero-D-manno-heptose 7-phosphate  (cytosol)
   Genes: WP_021022372.1 or WP_021022633.1

8. D-glycero-D-manno-heptose 7-phosphate kinase
   ATP + D-Glycero-D-manno-heptose 7-phosphate => ADP + D-Glycero-D-manno-heptose 1,7-bisphosphate + H+  (cytosol)

9. D-glycero-D-manno-heptose 1,7-bisphosphate phosphatase
   D-Glycero-D-manno-heptose 1,7-bisphosphate + H2O => D-Glycero-D-manno-heptose 1-phosphate + Phosphate  (cytosol)
   Genes: WP_021021979.1 or WP_081754600.1

10. D-glycero-D-manno-hepose 1-phosphate adenyltransferase, EC 2.7.7.70
   ATP + D-Glycero-D-manno-heptose 1-phosphate + H+ => ADP-D-glycero-D-manno-heptose + Diphosphate  (cytosol)

11. ADP-D-glycero-D-manno-heptose epimerase, EC 5.1.3.20
   ADP-D-glycero-D-manno-heptose => ADP-L-glycero-D-manno-heptose  (cytosol)
   Genes: WP_025744217.1

12. Heptosyltransferase I (LPS core synthesis), EC 2.4
   ADP-L-glycero-D-manno-heptose + KDO(2)-lipid (A) => ADP + H+ + Heptosyl-kdo2-lipidA  (cytosol)

13. Heptosyltransferase II (LPS core synthesis), EC 2
   ADP-L-glycero-D-manno-heptose + Heptosyl-kdo2-lipidA => ADP + H+ + Heptosyl-heptosyl-kdo2-lipidA  (cytosol)
   Genes: WP_025744216.1

14. LPS heptose kinase I (LPS core synthesis)
   ATP + Heptosyl-heptosyl-kdo2-lipidA => ADP + H+ + Phospho-heptosyl-heptosyl-kdo2-lipidA  (cytosol)

15. Heptosyltransferase III (LPS core synthesis)
   ADP-L-glycero-D-manno-heptose + Phospho-heptosyl-heptosyl-kdo2-lipidA => ADP + H+ + Heptosyl-phospho-heptosyl-heptosyl-kdo2-lipidA  (cytosol)

16. LPS heptose kinase II (LPS core synthesis)
   ATP + Heptosyl-phospho-heptosyl-heptosyl-kdo2-lipidA => ADP + H+ + Phospho-heptosyl-phospho-heptosyl-heptosyl-kdo2-lipidA  (cytosol)

17. 3-deoxy-D-manno-octulosonic acid transferase III (LPS core biosynthesis)
   CMP-3-deoxy-D-manno-octulosonate + Phospho-heptosyl-phospho-heptosyl-heptosyl-kdo2-lipidA => CMP + H+ + Kdo-phospho-heptosyl-phospho-heptosyl-heptosyl-kdo2-lipidA  (cytosol)

18. Rhamnosyltransferase I (LPS core biosynthesis)
   DTDP-L-rhamnose + Kdo-phospho-heptosyl-phospho-heptosyl-heptosyl-kdo2-lipidA => DTDP + H+ + Inner core oligosaccharide lipid A (E coli)  (cytosol)

19. Glucosyltransferase I (LPS core synthesis)
   Inner core oligosaccharide lipid A (E coli) + UDPglucose => Glucosyl-inner core oligosaccharide lipid A + H+ + UDP  (cytosol)

20. Galactosyltransferase I (LPS core synthesis)
   Glucosyl-inner core oligosaccharide lipid A + UDPglucose => Galactosyl-glucosyl-inner core oligosaccharide lipid A + H+ + UDP  (cytosol)

21. Glucosyltransferase II (LPS core synthesis)
   Galactosyl-glucosyl-inner core oligosaccharide lipid A + UDPglucose => Glucosyl-galactosyl-glucosyl-inner core oligosaccharide lipid A + H+ + UDP  (cytosol)

22. Glucosyltransferase III (LPS core synthesis)
   Glucosyl-galactosyl-glucosyl-inner core oligosaccharide lipid A + UDPglucose => Glucosyl-glucosyl-galactosyl-glucosyl-inner core oligosaccharide lipid A + H+ + UDP  (cytosol)

23. Heptosyltransferase IV (LPS core synthesis), EC 2.4.1.56
   ADP-L-glycero-D-manno-heptose + Glucosyl-glucosyl-galactosyl-glucosyl-inner core oligosaccharide lipid A => ADP + Core oligosaccharide lipid A + H+  (cytosol)

24. Core oligosaccharide lipid A transport via ABC system (periplasm)
   ATP [cytosol] + Core oligosaccharide lipid A [cytosol] + H2O [cytosol] => ADP [cytosol] + H+ [cytosol] + Phosphate [cytosol] + Core oligosaccharide lipid A [periplasm]
   Genes: WP_021022812.1

25. Core oligosaccharide lipid A transport via vector (periplasm to extracellular)
   Core oligosaccharide lipid A [periplasm] => Core oligosaccharide lipid A [extracellular space]

26. UDP-N-acetylglucosamine acyltransferase, EC 2.3.1.129
   (R)-3-Hydroxytetradecanoyl-[acyl-carrier protein] + UDP-N-acetyl-D-glucosamine <=> Acyl carrier protein + UDP-3-O-(3-hydroxytetradecanoyl)-N-acetylglucosamine  (cytosol)
   Genes: WP_021021992.1 or (WP_021021992.1 and WP_025673161.1)

27. UDP-3-O-acetylglucosamine deacetylase, EC 3.5.1.108
   H2O + UDP-3-O-(3-hydroxytetradecanoyl)-N-acetylglucosamine => Acetate + UDP-3-O-(3-hydroxytetradecanoyl)-D-glucosamine  (cytosol)
   Genes: WP_025744297.1

28. UDP-3-O-(3-hydroxymyristoyl)glucosamine acyltransferase, EC 2.3.1.191
   (R)-3-Hydroxytetradecanoyl-[acyl-carrier protein] + UDP-3-O-(3-hydroxytetradecanoyl)-D-glucosamine => Acyl carrier protein + H+ + UDP-2,3-bis(3-hydroxytetradecanoyl)glucosamine  (cytosol)
   Genes: WP_021021994.1

29. Lipid A disaccaride synthase, EC 2.4.1.182
   2,3-Bis(3-hydroxytetradecanoyl)-beta-D-glucosaminyl 1-phosphate + UDP-2,3-bis(3-hydroxytetradecanoyl)glucosamine => H+ + Lipid A Disaccharide + UDP  (cytosol)
   Genes: WP_021021991.1

30. Tetraacyldisaccharide 4'kinase, EC 2.7.1.130
   ATP + Lipid A Disaccharide => ADP + H+ + 2,3,2'3'-Tetrakis(beta-hydroxymyristoyl)-D-glucosaminyl-1,6-beta-D-glucosamine 1,4'-bisphosphate  (cytosol)
   Genes: WP_021022811.1

31. 3-deoxy-D-manno-octulosonic acid transferase, EC 2.4.99.12
   CMP-3-deoxy-D-manno-octulosonate + 2,3,2'3'-Tetrakis(beta-hydroxymyristoyl)-D-glucosaminyl-1,6-beta-D-glucosamine 1,4'-bisphosphate => CMP + H+ + KDO-lipid IV(A)  (cytosol)
   Genes: WP_025744214.1

32. 3-deoxy-D-manno-octulosonic acid transferase, EC 2.4.99.13
   CMP-3-deoxy-D-manno-octulosonate + KDO-lipid IV(A) => CMP + H+ + KDO(2)-lipid IV(A)  (cytosol)
   Genes: WP_025744214.1

33. Endotoxin Synthesis (lauroyl transferase), EC 2.3.1.241
   Dodecanoyl-ACP (n-C12:0ACP) + KDO(2)-lipid IV(A) => Acyl carrier protein + KDO(2)-lipid IV(A) with laurate  (cytosol)

34. Endotoxin Synthesis (myristoyl transferase), EC 2.3.1.243
   KDO(2)-lipid IV(A) with laurate + Myristoyl-ACP (n-C14:0ACP) => Acyl carrier protein + KDO(2)-lipid (A)  (cytosol)

35. Endotoxin Synthesis (palmitoleoyl ACP)
   Cis-hexadec-9-enoyl-[acyl-carrier protein] (n-C16:1) + KDO(2)-lipid IV(A) => Acyl carrier protein + KDO(2)-lipid IV(A) with palmitoleoyl  (cytosol)

36. Endotoxin Synthesis (myristoyl transferase)
   KDO(2)-lipid IV(A) with palmitoleoyl + Myristoyl-ACP (n-C14:0ACP) => Acyl carrier protein + Cold adapted KDO(2)-lipid (A)  (cytosol)

37. Lipid (cold) A transport via ABC system (periplasm)
   ATP [cytosol] + H2O [cytosol] + Cold adapted KDO(2)-lipid (A) [cytosol] => ADP [cytosol] + H+ [cytosol] + Phosphate [cytosol] + Cold adapted KDO(2)-lipid (A) [periplasm]
   Genes: WP_021022812.1

38. Cold lipid A transport via vector (periplasm to extracellular)
   Cold adapted KDO(2)-lipid (A) [periplasm] => Cold adapted KDO(2)-lipid (A) [extracellular space]

39. UDP-sugar hydrolase, EC 3.6.1.54
   H2O + UDP-2,3-bis(3-hydroxytetradecanoyl)glucosamine => 2 H+ + 2,3-Bis(3-hydroxytetradecanoyl)-beta-D-glucosaminyl 1-phosphate + UMP  (cytosol)
   Genes: WP_021022350.1

Genes: WP_025744217.1, WP_021022812.1, WP_021021979.1, WP_081754600.1, WP_025744216.1, WP_021022672.1, WP_025744493.1, WP_021021991.1, WP_025744214.1, WP_021022372.1, WP_021022633.1, WP_021022811.1, WP_021021994.1, WP_021021992.1, WP_025673161.1, WP_025744297.1, WP_021022350.1